L-kynurenine degradation in Eilatimonas milleporae

Class: Amino-acid degradation. Proteins placed by automatic annotation (unreviewed entries).

Sub-pathway: L-alanine and anthranilate from L-kynurenine
Step 1 of 1: kynureninase (EC 3.7.1.3). Genes: kynU (BXY39_1769, A0A3M0CEB3)
  L-kynurenine + H2O = anthranilate + L-alanine + H(+) [RHEA:16813]
  3-hydroxy-L-kynurenine + H2O = 3-hydroxyanthranilate + L-alanine + H(+) [RHEA:25143]
